One subsystem of Path2Models BMID000000141277, a genome-scale metabolic model of Culex quinquefasciatus: 20 reactions and 33 genes.
The model assigns no subsystems; reactions are grouped by the KEGG pathway of their KEGG reaction, so a group may be only a fragment of its pathway. Arrows are two-way because the pipeline did not curate directions.

reaction | equation | compartment | EC | gene rule | PMID
(S)-3-Hydroxybutanoyl-CoA hydro-lyase | H2O + crotonoyl-CoA(4-) <-> (S)-3-hydroxybutanoyl-CoA(4-) | intracellular | 4.2.1.-, 4.2.1.116, 4.2.1.17, 4.2.1.55 | CpipJ_CPIJ006455 or CpipJ_CPIJ014621 or CpipJ_CPIJ020263 | -
(S)-3-Hydroxybutanoyl-CoA:NAD+ oxidoreductase | H(+) + NADH(2-) + acetoacetyl-CoA(4-) <-> (S)-3-hydroxybutanoyl-CoA(4-) + NAD(+) | intracellular | 1.1.1.157, 1.1.1.211, 1.1.1.35 | CpipJ_CPIJ006479 | -
N6-(L-1,3-Dicarboxypropyl)-L-lysine:NAD+ oxidoreductase | H2O + L-saccharopine + NAD(+) <-> H(+) + NADH(2-) + allysine zwitterion + L-glutamate | intracellular | 1.5.1.9 | CpipJ_CPIJ000416 | -
L-2-Aminoadipate-6-semialdehyde:NAD+ 6-oxidoreductase | H2O + allysine zwitterion + NAD(+) <-> 2 H(+) + NADH(2-) + L-2-aminoadipate | intracellular | 1.2.1.-, 1.2.1.31 | CpipJ_CPIJ009438 | -
L-2-Aminoadipate-6-semialdehyde:NADP+ 6-oxidoreductase | H2O + allysine zwitterion + NADP(+) <-> 2 H(+) + L-2-aminoadipate + NADPH | intracellular | 1.2.1.31 | CpipJ_CPIJ009438 | -
4-Trimethylammoniobutanal:NAD+ 1-oxidoreductase | H2O + NAD(+) + 4-trimethylammoniobutanal <-> 2 H(+) + NADH(2-) + 4-(trimethylammonio)butanoate | intracellular | 1.2.1.3, 1.2.1.47 | CpipJ_CPIJ003432 or CpipJ_CPIJ007198 or CpipJ_CPIJ009438 | -
4-Trimethylammoniobutanoate,2-oxoglutarate:oxygen oxidoreductase (3-hydroxylating) | CO(2) + succinate(2-) + carnitine <-> 2-oxoglutarate + dioxygen + 4-(trimethylammonio)butanoate | intracellular | 1.14.11.1 | CpipJ_CPIJ017091 | -
N6-(L-1,3-Dicarboxypropyl)-L-lysine:NADP+ oxidoreductase (L-lysine-forming) | H2O + L-saccharopine + NADP(+) <-> H(+) + 2-oxoglutarate + NADPH + L-lysinium(1+) | intracellular | 1.5.1.7, 1.5.1.8 | CpipJ_CPIJ000416 | -
Protein lysine,2-oxoglutarate:oxygen oxidoreductase (5-hydroxylating) | CO(2) + H2O + succinate(2-) + a [procollagen]-5-hydroxy-L-lysine <-> 2-oxoglutarate + dioxygen + Protein lysine | intracellular | 1.14.11.4 | CpipJ_CPIJ011582 | -
N6-(L-1,3-Dicarboxypropyl)-L-lysine:NAD+ oxidoreductase (L-lysine-forming) | H2O + L-saccharopine + NAD(+) <-> H(+) + NADH(2-) + 2-oxoglutarate + L-lysinium(1+) | intracellular | 1.5.1.7 | CpipJ_CPIJ000416 | -
Butanoyl-CoA:(acceptor) 2,3-oxidoreductase | H(+) + NADH(2-) + crotonoyl-CoA(4-) <-> butanoyl-CoA + NAD(+) | intracellular | 1.3.1.44, 1.3.8.1, 1.3.99.2 | CpipJ_CPIJ011631 or CpipJ_CPIJ001556 or CpipJ_CPIJ003870 or CpipJ_CPIJ006187 or CpipJ_CPIJ008217 or CpipJ_CPIJ009148 | -
R03875 | H(+) + S-adenosyl-L-homocysteine + Protein N6-methyl-L-lysine <-> S-adenosyl-L-methionine + Protein lysine | intracellular | 2.1.1.43, 2.1.1.59, 2.1.1.60 | CpipJ_CPIJ000732 or CpipJ_CPIJ001202 or CpipJ_CPIJ001411 or CpipJ_CPIJ005876 or CpipJ_CPIJ011088 or CpipJ_CPIJ011192 or CpipJ_CPIJ013516 or CpipJ_CPIJ013972 or CpipJ_CPIJ016652 or CpipJ_CPIJ018501 or CpipJ_CPIJ019323 | -
S-adenosyl-L-methionine:cytochrome-c-L-lysine N6-methyltransferase | S-adenosyl-L-homocysteine + protein N6,N6-dimethyl-L-lysine <-> S-adenosyl-L-methionine + Protein N6-methyl-L-lysine | intracellular | 2.1.1.43, 2.1.1.59, 2.1.1.60 | CpipJ_CPIJ000732 or CpipJ_CPIJ001202 or CpipJ_CPIJ001411 or CpipJ_CPIJ005876 or CpipJ_CPIJ011088 or CpipJ_CPIJ011192 or CpipJ_CPIJ013516 or CpipJ_CPIJ013972 or CpipJ_CPIJ016652 or CpipJ_CPIJ018501 or CpipJ_CPIJ019323 | -
S-adenosyl-L-methionine:cytochrome-c-L-lysine N6-methyltransferase | S-adenosyl-L-homocysteine + Protein N6,N6,N6-trimethyl-L-lysine <-> S-adenosyl-L-methionine + protein N6,N6-dimethyl-L-lysine | intracellular | 2.1.1.43, 2.1.1.59, 2.1.1.60 | CpipJ_CPIJ000732 or CpipJ_CPIJ001202 or CpipJ_CPIJ001411 or CpipJ_CPIJ005876 or CpipJ_CPIJ011088 or CpipJ_CPIJ011192 or CpipJ_CPIJ013516 or CpipJ_CPIJ013972 or CpipJ_CPIJ016652 or CpipJ_CPIJ018501 or CpipJ_CPIJ019323 | -
N6-(L-1,3-Dicarboxypropyl)-L-lysine:NADP+ oxidoreductase | H2O + L-saccharopine + NADP(+) <-> H(+) + allysine zwitterion + NADPH + L-glutamate | intracellular | 1.5.1.10, 1.5.1.9 | CpipJ_CPIJ000416 | -
Acetyl-CoA:acetyl-CoA C-acetyltransferase | CoA + acetoacetyl-CoA(4-) <-> 2 acetyl-CoA(4-) | intracellular | 2.3.1.16, 2.3.1.9 | CpipJ_CPIJ015227 or CpipJ_CPIJ019232 | -
UDPgalactose:procollagen-5-hydroxy-L-lysine D-galactosyltransferase | H(+) + UDP + procollagen 5-(D-galactosyloxy)-L-lysine <-> UDP-alpha-D-galactose + a [procollagen]-5-hydroxy-L-lysine | intracellular | 2.4.1.50 | CpipJ_CPIJ005038 | -
2-Oxoadipate:lipoamde 2-oxidoreductase(decarboxylating and acceptor-succinylating) | 2 H(+) + 2-oxoadipate(2-) + Enzyme N6-(lipoyl)lysine <-> CO(2) + [Dihydrolipoyllysine-residue succinyltransferase] S-glutaryldihydrolipoyllysine | intracellular | 1.2.4.2 | CpipJ_CPIJ007338 | -
Glutaryl-CoA:dihydrolipoamide S-succinyltransferase | dihydrolipoylprotein + glutaryl-CoA(5-) <-> CoA + [Dihydrolipoyllysine-residue succinyltransferase] S-glutaryldihydrolipoyllysine | intracellular | 2.3.1.61 | CpipJ_CPIJ004049 | -
Glutaryl-CoA:(acceptor) 2,3-oxidoreductase (decarboxylating) | CO(2) + crotonoyl-CoA(4-) + a reduced electron-transfer flavoprotein <-> Electron-transferring flavoprotein + glutaryl-CoA(5-) | intracellular | 1.3.8.6, 1.3.99.7 | CpipJ_CPIJ000375 | -

Genes: CpipJ_CPIJ006479, CpipJ_CPIJ006455, CpipJ_CPIJ014621, CpipJ_CPIJ020263, CpipJ_CPIJ015227, CpipJ_CPIJ019232, CpipJ_CPIJ000416, CpipJ_CPIJ017091, CpipJ_CPIJ000732, CpipJ_CPIJ001202, CpipJ_CPIJ001411, CpipJ_CPIJ005876, CpipJ_CPIJ011088, CpipJ_CPIJ011192, CpipJ_CPIJ013516, CpipJ_CPIJ013972, CpipJ_CPIJ016652, CpipJ_CPIJ018501, CpipJ_CPIJ019323, CpipJ_CPIJ005038, CpipJ_CPIJ011582, CpipJ_CPIJ009438, CpipJ_CPIJ007338, CpipJ_CPIJ000375, CpipJ_CPIJ003432, CpipJ_CPIJ007198, CpipJ_CPIJ004049, CpipJ_CPIJ011631, CpipJ_CPIJ001556, CpipJ_CPIJ003870, CpipJ_CPIJ006187, CpipJ_CPIJ008217, CpipJ_CPIJ009148

Subsystem: Lysine degradation